Aeromonas hydrophila subsp. hydrophila ATCC 7966
================================================

Carbohydrate-active enzymes of this genome, by CAZy family (locus or protein name [GenBank protein]).
Taxonomy ID: 380703
Lineage: cellular organisms; Bacteria; Pseudomonadati; Pseudomonadota; Gammaproteobacteria; Aeromonadales; Aeromonadaceae; Aeromonas; Aeromonas hydrophila; Aeromonas hydrophila subsp. hydrophila
Glycoside Hydrolases (GH) in 45 proteins; GlycosylTransferases (GT) in 37 proteins; Carbohydrate Esterases (CE) in 4 proteins; Auxiliary Activitys (AA) in 1 proteins; Carbohydrate-Binding Modules (CBM) in 17 proteins

GH1
  AHA_2091 [ABK36623.1]
GH2
  AHA_4101 [ABK36888.1]
  AHA_0205 [ABK37231.1]
GH3
  AHA_2689 [ABK38668.1]
GH4
  AHA_0115 [ABK39393.1]
GH9
  AHA_3098 [ABK39743.1]
GH13
  AHA_3172 [ABK37040.1]
  AHA_3823 [ABK37505.1]
  AHA_1215 [ABK37779.1]
  AHA_1304 [ABK38362.1]
  AHA_0495 [ABK38833.1]
  AHA_0837 [ABK39061.1]
GH18+CBM5+CBM5
  chitinase (Chi-A;AHA_0977) [ABK39408.1]
GH19+CBM5
  AHA_2363 [ABK38655.1]
GH20
  AHA_1528 [ABK38053.1]
  AHA_3100 [ABK39139.1]
GH23
  AHA_1560 [ABK36166.1]
  AHA_2451 [ABK36929.1]
  AHA_0954 [ABK36999.1]
  AHA_1303 [ABK37910.1]
  AHA_1765 [ABK38788.1]
  AHA_0364 [ABK39556.1]
  AHA_3789 [ABK39651.1]
GH23+CBM50+CBM50+CBM50
  AHA_1566 [ABK38776.1]
GH24
  AHA_2050 [ABK37111.1]
GH32
  AHA_2978 [ABK39796.1]
GH36
  AHA_1897 [ABK36496.1]
  AHA_0804 [ABK38110.1]
GH63
  AHA_3116 [ABK38145.1]
GH73
  AHA_2834 [ABK36669.1]
GH77
  AHA_3617 [ABK39407.1]
GH84
  AHA_1474 [ABK39090.1]
GH102
  AHA_2336 [ABK36561.1]
GH103
  AHA_1542 [ABK36549.1]
  AHA_3257 [ABK36842.1]
  AHA_2136 [ABK38522.1]
GHnc
  AHA_0699 [ABK38302.1]
  AHA_2255 [ABK38930.1]
GT1
  AHA_3280 [ABK37925.1]
  AHA_0885 [ABK38634.1]
GT2
  AHA_0168 [ABK35829.1]
  AHA_4167 [ABK37536.1]
  AHA_3391 [ABK37781.1]
  AHA_4171 [ABK38423.1]
  AHA_1218 [ABK39197.1]
  AHA_0991 [ABK39590.1]
  AHA_2883 [ABK39797.1]
GT4
  AHA_2897 [ABK36474.1]
  AHA_2894 [ABK37333.1]
  AHA_2885 [ABK38305.1]
GT4+CE4
  AHA_4231 [ABK37540.1]
GT5
  AHA_3804 [ABK39656.1]
GT8
  AHA_4170 [ABK36197.1]
GT9
  AHA_0169 [ABK36566.1]
  AHA_4227 [ABK36749.1]
  AHA_0042 [ABK37994.1]
  AHA_0167 [ABK39719.1]
GT19
  AHA_1186 [ABK36186.1]
GT25
  AHA_4229 [ABK39263.1]
GT28
  AHA_3884 [ABK39586.1]
GT30
  AHA_0170 [ABK38792.1]
GT35
  AHA_2431 [ABK36493.1]
GT51
  AHA_3530 [ABK37383.1]
  AHA_1693 [ABK37640.1]
  AHA_2130 [ABK38359.1]
  AHA_3195 [ABK38795.1]
GT83
  AHA_0988 [ABK37038.1]
GT104
  AHA_3226 [ABK36714.1]
GT119
  AHA_3885 (FtsW) [ABK35953.1]
  AHA_3255 (MrdB) [ABK38650.1]
GT121
  AHA_4230 [ABK39666.1]
GTnc
  AHA_4228 [ABK38245.1]
  AHA_4169 [ABK36401.1]
  AHA_4179 [ABK36899.1]
  AHA_3938 [ABK37958.1]
CE9
  AHA_1525 [ABK39421.1]
  AHA_0806 [ABK39496.1]
CE11
  AHA_3879 [ABK36113.1]
AA10+CBM73
  AHA_0610 [ABK37291.1]
CBM5+GH19+CBM73
  AHA_0979 [ABK38513.1]
CBM34+GH13
  AHA_4149 (fragment) [ABK37259.1]
CBM41+CBM48+GH13
  AHA_0628 [ABK37551.1]
CBM48+GH13
  AHA_3616 [ABK36042.1]
  AHA_3615 [ABK38017.1]
  AHA_2395 [ABK39366.1]
CBM50
  AHA_0259 [ABK38866.1]
CBM73+GH18+CBM5
  AHA_3440 [ABK38659.1]
CBMnc
  AHA_0028 [ABK35934.1]
  AHA_0670 [ABK38555.1]